Biosynthesis of enediyne antibiotics - Salinispora tropica
KEGG pathway stp01059
Organism: Salinispora tropica (Prokaryotes > Bacteria > Actinomycetota > Salinispora)
Projected from a reference pathway through KEGG orthologs, so not all of it need apply to this organism.
Class: Metabolism > Metabolism of terpenoids and polyketides

[Neocarzinostatin naphthoate moiety biosynthesis, malonyl-CoA => 2-hydroxy-5-methyl-1-naphthoate => 2-hydroxy-7-methoxy-5-methyl-1-naphthoyl-CoA (module M00830, partly present)]
(1) Malonyl-CoA => 2-Hydroxy-5-methyl-1-naphthoate. Reaction R11125. No gene is listed for this step.
(2) 2-Hydroxy-5-methyl-1-naphthoate => 2,7-Dihydroxy-5-methyl-1-naphthoate. 2-Hydroxy-5-methyl-1-naphthoate + 2 Reduced ferredoxin + 2 H+ + Oxygen <=> 2,7-Dihydroxy-5-methyl-1-naphthoate + 2 Oxidized ferredoxin + H2O (R10796, EC 1.14.15.31). Catalysed by 2-hydroxy-5-methyl-1-naphthoate 7-hydroxylase: Strop_2724.
(3) 2,7-Dihydroxy-5-methyl-1-naphthoate => 2-Hydroxy-7-methoxy-5-methyl-1-naphthoate. S-Adenosyl-L-methionine + 2,7-Dihydroxy-5-methyl-1-naphthoate <=> S-Adenosyl-L-homocysteine + 2-Hydroxy-7-methoxy-5-methyl-1-naphthoate (R10963, EC 2.1.1.303). Catalysed by 2,7-dihydroxy-5-methyl-1-naphthoate 7-O-methyltransferase: Strop_2214.
(4) 2-Hydroxy-7-methoxy-5-methyl-1-naphthoate => 2-Hydroxy-7-methoxy-5-methyl-1-naphthoyl-CoA. Reaction R10771. No gene is listed for this step.

[Further reactions]
* (S)-3-Chloro-beta-tyrosyl-[pcp] => (S)-3-Chloro-4,5-dihydroxy-beta-phenylalanyl-[pcp]. (S)-3-Chloro-beta-tyrosyl-[pcp] + FADH2 + Oxygen <=> (S)-3-Chloro-4,5-dihydroxy-beta-phenylalanyl-[pcp] + FAD + H2O (R10731, EC 1.14.14.15). Catalysed by two-component FAD-dependent monooxygenase: Strop_2713.
* Malonyl-CoA => 3-Hydroxyhexadeca-4,6,8,10,12,14-hexaenoyl-[acp]. 8 Malonyl-CoA + 7 NADPH + 7 H+ + Acyl-carrier protein <=> 3-Hydroxyhexadeca-4,6,8,10,12,14-hexaenoyl-[acp] + 8 CoA + 8 CO2 + 6 H2O + 7 NADP+ (R11435). Catalysed by enediyne polyketide synthase: Strop_2697.
* 3-Hydroxyhexadeca-4,6,8,10,12,14-hexaenoyl-[acp] => 1,3,5,7,9,11,13-Pentadecaheptaene. 3-Hydroxyhexadeca-4,6,8,10,12,14-hexaenoyl-[acp] <=> 1,3,5,7,9,11,13-Pentadecaheptaene + CO2 + Acyl-carrier protein (R11436). Catalysed by enediyne core biosynthesis thioesterase: Strop_2696.

[Other genes on the map]
* Strop_2701: protein of unknown function DUF1702 [K21160]
* Strop_0597: hypothetical protein [K21163]
* Strop_2694: cytochrome P450 [K21164]
* Strop_2723: dehydrogenase [K21190]

[Modules complete in this genome]
* 9-membered enediyne core biosynthesis, malonyl-CoA => 3-hydroxyhexadeca-4,6,8,10,12,14-hexaenoyl-ACP => 9-membered enediyne core (M00824)
